Carnitine metabolism in Salipiger marinus

Class: Amine and polyamine metabolism. Proteins placed by automatic annotation (unreviewed entries).

Member: carnitine 3-dehydrogenase (EC 1.1.1.108). Genes: SAMN04487993_10178 (A0A1G8QQZ4)
  carnitine + NAD(+) = 3-dehydrocarnitine + NADH + H(+) [RHEA:19265]
